Organism: Labedella phragmitis. Proteins placed by automatic annotation (unreviewed entries).

Sub-pathway: heme O from protoheme
Step 1 of 1: heme o synthase (EC 2.5.1.141). Genes: ctaB (ELQ90_06610, A0A444PV58)
  heme b + (2E,6E)-farnesyl diphosphate + H2O = Fe(II)-heme o + diphosphate [RHEA:28070]

Pathway: heme O biosynthesis (porphyrin-containing compound metabolism) in Labedella phragmitis.
